Pathway: Protein export - Streptococcus pasteurianus
KEGG pathway stb03060
Organism: Streptococcus pasteurianus (Prokaryotes > Bacteria > Bacilli > Streptococcus)
Projected from a reference pathway through KEGG orthologs, so not all of it need apply to this organism.
Class: Genetic Information Processing > Folding, sorting and degradation

[Genes]
secY (SGPB_0068): preprotein translocase SecY subunit [K03076]
secE (SGPB_0125): preprotein translocase SecE subunit [K03073]
secG (SGPB_1497): preprotein translocase SecG subunit [K03075]
yajC (SGPB_0190): preprotein translocase YajC subunit [K03210]
yidC.1 (SGPB_1631): preprotein translocase YidC subunit [K03217]
yidC.2 (SGPB_1869): preprotein translocase YidC subunit [K03217]
secA (SGPB_1720): preprotein translocase SecA subunit [K03070; EC 7.4.2.8]
ffh (SGPB_0930): signal recognition particle, subunit SRP54/Ffh [K03106; EC 3.6.5.4]
ftsY (SGPB_1441): signal recognition particle receptor [K03110]
sipA (SGPB_0856): signal peptidase I [K03100; EC 3.4.21.89]
sipB (SGPB_1774): signal peptidase I [K03100; EC 3.4.21.89]
sipC (SGPB_1848): signal peptidase I [K03100; EC 3.4.21.89]
lspA (SGPB_1261): signal peptidase II [K03101; EC 3.4.23.36]
